L-methionine biosynthesis via salvage pathway in Janthinobacterium agaricidamnosum NBRC 102515 = DSM 9628

Class: Amino-acid biosynthesis. Proteins placed by automatic annotation (unreviewed entries).

Other members. Genes: mtnN (GJA_5278, W0VAN2)
